Organism: Dyadobacter sediminis. Proteins placed by automatic annotation (unreviewed entries).

Sub-pathway: L-serine from 3-phospho-D-glycerate
Step 1 of 3: phosphoglycerate dehydrogenase (EC 1.1.1.95); 2-oxoglutarate reductase (EC 1.1.1.399). Genes: serA (FEM55_19370, A0A5R9K9C9)
  (2R)-3-phosphoglycerate + NAD(+) = 3-phosphooxypyruvate + NADH + H(+) [RHEA:12641]
  (R)-2-hydroxyglutarate + NAD(+) = 2-oxoglutarate + NADH + H(+) [RHEA:49612]
Step 2 of 3: phosphoserine transaminase (EC 2.6.1.52). Genes: FEM55_19375 (A0A5R9K9A6), FEM55_14130 (A0A5R9KAX0)
  O-phospho-L-serine + 2-oxoglutarate = 3-phosphooxypyruvate + L-glutamate [RHEA:14329]
  4-(phosphooxy)-L-threonine + 2-oxoglutarate = (R)-3-hydroxy-2-oxo-4-phosphooxybutanoate + L-glutamate [RHEA:16573]

Pathway: L-serine biosynthesis (amino-acid biosynthesis) in Dyadobacter sediminis.
